A KEGG organism pathway
Organism: Mycoplasmopsis canis PG 14 (Prokaryotes > Bacteria > Mycoplasmatota > Mycoplasmopsis)
Projected from a reference pathway through KEGG orthologs, so not all of it need apply to this organism.

## Reactions
  L-Selenocysteine => L-Alanine + Hydrogen selenide. L-Selenocysteine + Reduced acceptor <=> Hydrogen selenide + L-Alanine + Acceptor (R03599, EC 4.4.1.16). Catalysed by cysteine desulfurase / selenocysteine lyase: AXW82_02890.
  L-Selenomethionine => Selenomethionyl-tRNA(Met). ATP + L-Selenomethionine + tRNA(Met) <=> AMP + Diphosphate + Selenomethionyl-tRNA(Met) (R04773, EC 6.1.1.10). Catalysed by methionyl-tRNA synthetase: AXW82_01600.
  Selenite => Hydrogen selenide. Hydrogen selenide + 3 NADP+ + 3 H2O <=> Selenite + 3 NADPH + 5 H+ (R03596, EC 1.8.1.9). Catalysed by thioredoxin reductase (NADPH): AXW82_03305.
  Methylselenic acid => Methaneselenol. 2 NADPH + 2 H+ + Methylselenic acid <=> 2 NADP+ + 2 H2O + Methaneselenol (R09372, EC 1.8.1.9). Catalysed by thioredoxin reductase (NADPH): AXW82_03305.

Name of this pathway: Selenocompound metabolism - Mycoplasmopsis canis PG 14
KEGG pathway mck00450
Class: Metabolism > Metabolism of other amino acids
